EMBL GEMs Mycobacterium holsaticum M7: Amino Acid Metabolism
Organism: Mycobacterium holsaticum M7
3 reactions and 4 genes.
The model file names no subsystems; reactions are grouped by the subsystem or pathway that their identifiers have in BiGG, VMH, KEGG or MetaCyc, so a group may be only a fragment of its pathway.

1. L-alanine dehydrogenase (ALAD_L), EC 1.4.1.1
   L-Alanine + H2O + Nicotinamide adenine dinucleotide => H+ + Nicotinamide adenine dinucleotide - reduced + Ammonium + Pyruvate  (cytosol)
   Genes: WP_069405240.1

2. Pyridoxal-5-phosphate synthase (PLPS)
   Glyceraldehyde 3-phosphate + L-Glutamine + Alpha-D-Ribose 5-phosphate => L-Glutamate + H+ + 3 H2O + Phosphate + Pyridoxal 5'-phosphate  (cytosol)
   Genes: WP_069406141.1 and WP_069406143.1

3. Ornithine transacetylase (ORNTAC), EC 2.3.1.35
   N2-Acetyl-L-ornithine + L-Glutamate <=> N-Acetyl-L-glutamate + Ornithine  (cytosol)
   Genes: WP_069405737.1

Genes: WP_069405240.1, WP_069405737.1, WP_069406141.1, WP_069406143.1